One subsystem of EMBL GEMs Azospirillum brasilense Sp 7, a genome-scale metabolic model of Azospirillum brasilense Sp 7: 14 reactions and 24 genes.
The model file names no subsystems; reactions are grouped by the subsystem or pathway that their identifiers have in BiGG, VMH, KEGG or MetaCyc, so a group may be only a fragment of its pathway.

- Acetate + ATP ⇌ Acetyl phosphate + ADP in the cytosol. Acetate kinase (EC 2.7.2.15), encoded by OH82_RS17880 or OH82_RS15895 or purT or OH82_RS08020.
- Acetyl-CoA + Phosphate ⇌ Acetyl phosphate + CoA in the cytosol. Phosphotransacetylase (EC 2.3.1.8), encoded by OH82_RS15890.
- Acetate + ATP + CoA → Acetyl-CoA + AMP + Diphosphate in the cytosol. Acetyl-CoA synthetase (EC 6.2.1.1), encoded by acs or OH82_RS20805 or OH82_RS28050 or OH82_RS26360.
- Acetaldehyde + CoA + NAD+ ⇌ Acetyl-CoA + H+ + NADH in the cytosol. Acetaldehyde dehydrogenase (acetylating) (EC 1.2.1.10), encoded by adhE or sauS.
- Acetyl-CoA + 2 H+ + 2 NADH → CoA + Ethanol + 2 NAD+ in the cytosol. Acetaldehyde dehydrogenase, encoded by adhE or sauS.
- Ethanol + NAD+ ⇌ Acetaldehyde + H+ + NADH in the cytosol. Alcohol dehydrogenase (ethanol) (EC 1.1.1.71), encoded by OH82_RS21400 or OH82_RS10665 or OH82_RS00075 or WP_035677036.1 or adhE or WP_035681146.1 or sauS.
- Acetaldehyde + H+ + NADH → Ethanol + NAD+ in the cytosol. Alcohol dehydrogenase  reverse rxn  acetaldehyde   ethanol (EC 1.1.1.71), encoded by OH82_RS00075 or WP_035681146.1 or sauS.
- Acetate + Succinyl-CoA ⇌ Acetyl-CoA + Succinate in the cytosol. Succinyl-CoA:acetate CoA transferase (EC 2.8.3.18), encoded by OH82_RS17995.
- Acetol + H+ + NADPH → (S)-Propane-1,2-diol + NADP+ in the cytosol. Aldose reductase (acetol), no gene assigned.
- Reduced glutathione + D-Lactaldehyde + NAD+ ⇌ H+ + (R)-S-Lactoylglutathione + NADH in the cytosol. D-Lactaldehyde NAD+ oxidoreductase (glutathione-formylating), encoded by WP_035677036.1 or OH82_RS21860.
- H+ + Oxaloacetate → CO2 + Pyruvate in the cytosol. Oxaloacetate decarboxylase (EC 4.1.1.3), encoded by eda.
- CoA + Pyruvate → Acetyl-CoA + Formate in the cytosol. Pyruvate formate lyase (EC 2.3.1.54), encoded by WP_059399286.1 or pflB or (pflA and WP_059399286.1).
- H+ + H2O + 1.5 O2 + Phosphate + Pyruvate → Acetyl phosphate + CO2 + 2 Hydrogen peroxide in the cytosol. Pyruvate Oxidase (2), encoded by OH82_RS07790.
- H+ + Pyruvate → Acetaldehyde + CO2 in the cytosol. Pyruvate decarboxylase (EC 4.1.1.1), encoded by ipdC.

Genes: adhE, sauS, OH82_RS17880, OH82_RS15895, purT, OH82_RS08020, acs, OH82_RS20805, OH82_RS28050, OH82_RS26360, OH82_RS00075, WP_035681146.1, OH82_RS21400, OH82_RS10665, WP_035677036.1, OH82_RS21860, eda, WP_059399286.1, pflB, pflA, OH82_RS07790, OH82_RS15890, ipdC, OH82_RS17995

Subsystem: Pyruvate metabolism